A KEGG organism pathway
Organism: Paracoccus yeei (Prokaryotes > Bacteria > Alphaproteobacteria > Paracoccus)
The steps and any description are KEGG's general ones. This genome's genes are matched to them by orthology.

[Genes]
* rpoB (A6J80_08080): DNA-directed RNA polymerase subunit beta [K03043; EC 2.7.7.6]
* rpoC (A6J80_08075): DNA-directed RNA polymerase subunit beta' [K03046; EC 2.7.7.6]
* A6J80_07910: DNA-directed RNA polymerase subunit alpha [K03040; EC 2.7.7.6]
* A6J80_04050: DNA-directed RNA polymerase subunit omega [K03060; EC 2.7.7.6]

Name of this pathway: RNA polymerase - Paracoccus yeei
KEGG pathway pye03020
Class: Genetic Information Processing > Transcription
